EMBL GEMs Agromyces italicus DSM 16388: genome-scale metabolic model of Agromyces italicus DSM 16388
Built automatically with CarveMe from the RefSeq genome (Machado et al. 2018, PMID 30192979).

The model has 1455 reactions, 1038 metabolites and 748 genes. Metabolites by compartment: cytosol 711, extracellular space 178, periplasm 149.
The model file names no subsystems; reactions are grouped by the subsystem or pathway that their identifiers have in BiGG, VMH, KEGG or MetaCyc, so a group may be only a fragment of its pathway.

Subsystems (reactions, genes):
- Exchange and demand reactions: 179, 0
- Cofactor and Prosthetic Group Biosynthesis: 108, 88
- Nucleotide Salvage Pathway: 101, 45
- Transport, Inner Membrane: 99, 61
- Alternate Carbon Metabolism: 99, 85
- Transport: 88, 85
- Cell Envelope Biosynthesis: 59, 30
- Transport, Outer Membrane Porin: 57, 1
- Glycerophospholipid metabolism: 47, 13
- Membrane Lipid Metabolism: 46, 14
- Transport, extracellular: 38, 24
- Arginine and proline metabolism: 30, 30
- Inorganic Ion Transport and Metabolism: 29, 17
- Tyrosine, Tryptophan, and Phenylalanine Metabolism: 21, 22
- Valine, leucine, and isoleucine metabolism: 20, 16
- Purine and Pyrimidine Biosynthesis: 20, 22
- Reactions with no subsystem: 20, 12
- Methionine Metabolism: 18, 16
- Glycolysis / Gluconeogenesis: 18, 27
- Oxidative Phosphorylation: 17, 25
- Citric Acid Cycle: 14, 19
- Threonine and Lysine Metabolism: 13, 22
- Histidine metabolism: 13, 13
- Folate Metabolism: 13, 11
- Transport, Outer Membrane: 12, 1
- Pentose phosphate pathway: 12, 9
- Cysteine Metabolism: 11, 15
- Pyruvate metabolism: 10, 9
- Murein Recycling: 10, 7
- Carbohydrates and related molecules: 10, 5
- Glycine and Serine Metabolism: 10, 12
- Amino acids and related molecules: 8, 6
- 4 hydroxyphenylacetate catabolism: 7, 7
- Aromatic Compounds Degradation, B Ketoadipate pathway: 7, 2
- Nitrogen metabolism: 7, 6
- Nucleotides and nucleic acids: 6, 1
- Lysine metabolism: 6, 6
- Fatty Acid Metabolism: 6, 1
- Anaplerotic Reactions: 6, 7
- Aromatic Compounds Degradation, Toluene Pathway: 5, 4
- Lipids: 5, 3
- Polyprenyl Metabolism: 5, 2
- Glutamate metabolism: 5, 6
- Murein Biosynthesis: 4, 3
- Amino Acid Metabolism: 4, 4
- Alanine and Aspartate Metabolism: 4, 5
- Valine, leucine and isoleucine degradation: 4, 2
- Fatty acid activation: 4, 3
- Central Metabolism: 4, 7
- Galactose metabolism: 4, 2
- Xylan Metabolism: 4, 2
- Glyoxylate Metabolism: 4, 3
- Glycine, serine, alanine, and threonine metabolism: 4, 3
- Aromatic Acid Breakdown: 3, 4
- Tyrosine metabolism: 3, 2
- Fatty Acid Degradation: 3, 5
- Vitamins and Cofactor Biosynthesis: 3, 3
- Butanoate metabolism: 3, 2
- TCA cycle: 3, 2
- Glycerolipid metabolism: 3, 3
- Starch and sucrose metabolism: 3, 4
- Putative Transporters: 3, 2
- Glyoxylate and dicarboxylate metabolism: 3, 3
- Glycolysis: 2, 2
- Propanoate metabolism: 2, 3
- Nucleotide Metabolism: 2, 2
- Redox Metabolism: 2, 2
- Methylglyoxal Metabolism: 2, 7
- Glycine, serine and threonine metabolism: 2, 2
- Alternate Carbon and Nitrogen source, Amines and Polyamines Metabolism: 2, 2
- Other Amino Acid Metabolism: 2, 1
- Folate biosynthesis: 2, 2
- Riboflavin metabolism: 2, 2
- Fructose and mannose metabolism: 2, 2
- Glucan Metabolism: 2, 3
- Channel-type facilitator: 2, 6
- Laminarine Metabolism: 2, 3
- Sulfur metabolism: 2, 0
- Biomass and maintenance functions: 2, 3
- Gluconeogenesis: 2, 3
- Respiration: 2, 2
- Cofactor Metabolism: 2, 2
- Benzoate degradation: 1, 2
- Aminosugars metabolism: 1, 1
- Carbohydrate Metabolism: 1, 0
- Vitamins & Cofactor Biosynthesis: 1, 1
- Pyruvate Met: 1, 1
- Purine synthesis: 1, 0
- IMP Biosynthesis: 1, 3
- Ubiquinone Biosynthesis: 1, 1
- Urea cycle/amino group metabolism: 1, 1
- Pyrimidine metabolism: 1, 1
- UTP/CTP de novo Synthesis: 1, 1
- Phenylacetyl-CoA pathway: 1, 4
- Fatty acid synthesis: 1, 0
- One carbon pool by folate: 1, 2
- Respiratory chain: 1, 0
- Inositol phosphate metabolism: 1, 0
- 1 2 Propanediol Catabolism: 1, 1
- Inositol Metabolism: 1, 2
- Nicotinate and nicotinamide metabolism: 1, 1
- Purine metabolism: 1, 1
- Other: 1, 0
- Photorespiration/Glyoxylate Degredation: 1, 0
- Phenylalanine metabolism: 1, 5
- CoA Biosynthesis: 1, 1
- Nucleotides: 1, 2
- Secondary transporters: 1, 0
- Oxidoreduction of electron transfer metabolites: 1, 1
- FUM transport: 1, 1
- Cofactor and Prosthetic Group Metabolism: 1, 5
- Thiamine metabolism: 1, 0
- Tryptophan metabolism: 1, 3
- Aminosugar metabolism: 1, 1

Biomass reaction Biomass reaction: 0.000215957 10-Formyltetrahydrofolate + 0.497466 L-Alanine + 0.000215957 S-Adenosyl-L-methionine + 0.286451 L-Arginine + 0.233442 L-Asparagine + 0.233442 L-Aspartate + 52.4155 ATP + 0.00504062 Calcium + 0.00504062 Chloride + 0.000557809 Coenzyme A + 9.68419e-05 Co2+ + 0.129292 CTP + 0.000686609 Cu2+ + 0.0886878 L-Cysteine + 0.0253397 DATP + 0.0261638 DCTP + 0.0261638 DGTP + 0.0253397 DTTP + 0.000215957 Flavin adenine dinucleotide oxidized + 0.00650293 Fe2+ + 0.00756142 Fe3+ + 0.254849 L-Glutamine + 0.254849 L-Glutamate + 0.59329 Glycine + 0.208303 GTP + 47.0666 H2O + 0.0917461 L-Histidine + 0.281354 L-Isoleucine + 0.189029 Potassium + 0.436303 L-Leucine + 0.332324 L-Lysine + 0.148832 L-Methionine + 0.00840103 Magnesium + 0.000215957 5,10-Methylenetetrahydrofolate + 0.000669178 Mn2+ + 9.68419e-05 Menaquinol 8 + 0.00177318 Nicotinamide adenine dinucleotide + 0.000432883 Nicotinamide adenine dinucleotide phosphate + 0.179414 L-Phenylalanine + 0.214074 L-Proline + 0.000215957 Pyridoxal 5'-phosphate + 0.000215957 Riboflavin + 0.208977 L-Serine + 0.004201 Sulfate + 0.000215957 5,6,7,8-Tetrahydrofolate + 0.000215957 Thiamine diphosphate + 0.245675 L-Threonine + 0.0550478 L-Tryptophan + 0.133541 L-Tyrosine + 0.0968419 Undecaprenyl-diphospho-N-acetylmuramoyl-(N-acetylglucosamine)-L-ala-D-glu-meso-2,6-diaminopimeloyl-D-ala-D-ala + 0.139553 UTP + 0.409798 L-Valine + 0.000330231 Zinc => 52.2462 ADP + 52.2462 H+ + 52.242 Phosphate + 0.749462 Diphosphate